Methylglyoxal Metabolism in Methylovulum psychrotolerans HV10 M2
Subsystem of EMBL GEMs Methylovulum psychrotolerans HV10 M2, a genome-scale metabolic model of Methylovulum psychrotolerans HV10 M2. It holds 3 reactions and 2 genes.
The model file names no subsystems; reactions are grouped by the subsystem or pathway that their identifiers have in BiGG, VMH, KEGG or MetaCyc, so a group may be only a fragment of its pathway.

1. Methylglyoxal synthase (MGSA), EC 4.2.3.3
   Dihydroxyacetone phosphate -> Methylglyoxal + Phosphate  (cytosol)
   Genes: none (spontaneous)

2. Lactoylglutathione lyase (LGTHL), EC 4.4.1.5
   Reduced glutathione + Methylglyoxal -> (R)-S-Lactoylglutathione  (cytosol)
   Genes: WP_088618452.1

3. Hydroxyacylglutathione hydrolase (GLYOX), EC 3.1.2.6
   H2O + (R)-S-Lactoylglutathione -> Reduced glutathione + H+ + D-Lactate  (cytosol)
   Genes: WP_088618502.1